L-leucine biosynthesis in Labilithrix luteola

Class: Amino-acid biosynthesis. Proteins placed by automatic annotation (unreviewed entries).

Sub-pathway: L-leucine from 3-methyl-2-oxobutanoate
Step 4 of 4: branched-chain-amino-acid transaminase (EC 2.6.1.42). Genes: ilvE (AKJ09_11361, A0A0K1QG42)
  L-leucine + 2-oxoglutarate = 4-methyl-2-oxopentanoate + L-glutamate [RHEA:18321]
  L-valine + 2-oxoglutarate = 3-methyl-2-oxobutanoate + L-glutamate [RHEA:24813]
  L-isoleucine + 2-oxoglutarate = (S)-3-methyl-2-oxopentanoate + L-glutamate [RHEA:24801]
Step 4 of 4: branched-chain-amino-acid transaminase (EC 2.6.1.42). Genes: AKJ09_02824 (A0A0K1PRI4)
  L-isoleucine + 2-oxoglutarate = (S)-3-methyl-2-oxopentanoate + L-glutamate [RHEA:24801]
  L-leucine + 2-oxoglutarate = 4-methyl-2-oxopentanoate + L-glutamate [RHEA:18321]
  L-valine + 2-oxoglutarate = 3-methyl-2-oxobutanoate + L-glutamate [RHEA:24813]
